Dimethylallyl diphosphate biosynthesis in Desulfomicrobium baculatum DSM 4028

Class: Isoprenoid biosynthesis. Proteins placed by automatic annotation (unreviewed entries).

Sub-pathway: dimethylallyl diphosphate from (2E)-4-hydroxy-3-methylbutenyl diphosphate
Step 1 of 1: 4-hydroxy-3-methylbut-2-enyl diphosphate reductase (EC 1.17.7.4). Genes: ispH (Dbac_3462, C7LQM8)
  dimethylallyl diphosphate + 2 oxidized [2Fe-2S]-[ferredoxin] + H2O = (2E)-4-hydroxy-3-methylbut-2-enyl diphosphate + 2 reduced [2Fe-2S]-[ferredoxin] + 2 H(+) [RHEA:24825]
  isopentenyl diphosphate + 2 oxidized [2Fe-2S]-[ferredoxin] + H2O = (2E)-4-hydroxy-3-methylbut-2-enyl diphosphate + 2 reduced [2Fe-2S]-[ferredoxin] + 2 H(+) [RHEA:24488]
